AGORA2 Scardovia wiggsiae F0424: Vitamin B2 metabolism
Organism: Scardovia wiggsiae F0424
4 reactions and 4 genes.

reaction | equation | compartment | EC | gene rule | PMID
Ferroxidase | 4 Fe2+ + 4 proton + O2 → 4 Fe3+ + 2 Water | cytosol | 1.16.3.1 | HMPREF9156_RS0105355 | -
GTP diphosphokinase | ATP + GTP → AMP + Guanosine 3-diphosphate 5-triphosphate + proton | cytosol | 2.7.6.5 | HMPREF9156_RS0102350 or HMPREF9156_RS0102225 | -
Riboflavin Kinase | ATP + Riboflavin → ADP + FMN + proton | cytosol | 2.7.1.26 | HMPREF9156_RS0104620 and HMPREF9156_RS0104620 | -
FMN Adenylyltransferase | ATP + FMN + proton → Flavin adenine dinucleotide oxidized + Diphosphate | cytosol | 2.7.7.2 | HMPREF9156_RS0104620 and HMPREF9156_RS0104620 | -

Genes: HMPREF9156_RS0105355, HMPREF9156_RS0104620, HMPREF9156_RS0102350, HMPREF9156_RS0102225